Organism: Mus musculus
Source: Rat Genome Database disease ontology annotations
Evidence codes: ISO sequence orthology

Genes annotated directly (1):
- Ndufa8 (NADH:ubiquinone oxidoreductase subunit A8): ISO from OMIM; ISO from ClinVar PMID:25741868

Disease: limbic encephalitis
An encephalitis that is characterized by subacute onset of short-term memory deficits, seizures or psychiatric symptoms located in the medial temporal lobes.
Identifier: DOID:0080741
Synonyms: autoimmune limbic encephalitis; paraneoplastic limbic encephalitis
Parent terms: is a autoimmune disease of central nervous system; is a primary immunodeficiency disease; is a Central Nervous System Viral Diseases; is a Nervous System Paraneoplastic Syndromes; is a encephalitis
